EMBL GEMs Alteromonas stellipolaris LMG 21861: Pyruvate metabolism
Organism: Alteromonas stellipolaris LMG 21861
10 reactions and 9 genes.
The model file names no subsystems; reactions are grouped by the subsystem or pathway that their identifiers have in BiGG, VMH, KEGG or MetaCyc, so a group may be only a fragment of its pathway.

1. Acetate kinase (ACKr), EC 2.7.2.15
   Acetate + ATP <=> Acetyl phosphate + ADP  (cytosol)
   Genes: AVL56_RS07990 [WP_057792722_1]

2. Phosphotransacetylase (PTAr), EC 2.3.1.8
   Acetyl-CoA + Phosphate <=> Acetyl phosphate + CoA  (cytosol)
   Genes: WP_057792720.1

3. Acetyl-CoA synthetase (ACS), EC 6.2.1.1
   Acetate + ATP + CoA => Acetyl-CoA + AMP + Diphosphate  (cytosol)
   Genes: WP_057789249.1

4. Aldose reductase (acetol) (ALR3)
   Acetol + H+ + NADPH => (S)-Propane-1,2-diol + NADP+  (cytosol)

5. D-lactate dehydrogenase (LDH_D), EC 1.1.1.28
   D-Lactate + NAD+ <=> H+ + NADH + Pyruvate  (cytosol)
   Genes: WP_057796127.1

6. Pyruvate synthase (POR5)
   CoA + 2 Flavodoxin semi oxidized + Pyruvate => Acetyl-CoA + CO2 + 2 Flavodoxin reduced + H+  (cytosol)

7. Sodium transport out via ABC system (NAabcO), EC 3.6.3.15, 3.6.3.7
   ATP [cytosol] + H2O [cytosol] + Sodium [cytosol] => ADP [cytosol] + H+ [cytosol] + Phosphate [cytosol] + Sodium [extracellular space]
   Genes: AVL56_RS04585 [WP_057793516_1] and AVL56_RS04580 [WP_057793518_1]

8. Oxaloacetate decarboxylase (OAADC), EC 4.1.1.3
   H+ + Oxaloacetate => CO2 + Pyruvate  (cytosol)
   Genes: AVL56_RS11970 [WP_057791201_1]

9. Alcohol dehydrogenase  reverse rxn  acetaldehyde   ethanol (ALCD2ir), EC 1.1.1.71
   Acetaldehyde + H+ + NADH => Ethanol + NAD+  (cytosol)
   Genes: WP_057794466.1

10. Alcohol dehydrogenase (ethanol) (ALCD2x), EC 1.1.1.71
   Ethanol + NAD+ <=> Acetaldehyde + H+ + NADH  (cytosol)
   Genes: AVL56_RS15540 [WP_057789854_1] or WP_057794466.1

Genes: AVL56_RS07990, WP_057789249.1, WP_057794466.1, AVL56_RS15540, WP_057796127.1, AVL56_RS04585, AVL56_RS04580, AVL56_RS11970, WP_057792720.1